Clusters of the STRING functional association network
Organism: Xenorhabdus szentirmaii DSM 16338
Each line gives the genes, then the name.

CDL80555.1, CDL80590.1, CDL80591.1, ydfG, ynfL, CDL80751.1, pqrA, lysR, CDL81618.1, CDL81619.1, metR, CDL81893.1, CDL81894.1, yeiE, CDL82056.1, CDL82093.1, CDL82094.1, CDL82495.1, CDL82496.1, rlmM, CDL82229.1, gcvA, yjaB, CDL82371.1, CDL82372.1, yhaJ, lrhA, CDL82713.1, CDL82715.1, CDL82732.1, rob, CDL83464.1, CDL83484.1, CDL83505.1, gcvR, CDL83586.1, exsA, CDL83744.1, CDL83795.1, CDL84170.1, CDL84181.1, CDL84182.1, oxyR, dmlR, CDL84538.1, CDL84688.1, CDL84708.1, CDL84709.1, cysB-2, CDL85070.1, CDL85363.1, CDL85566.1, hdfR, CDL85670.1, ilvY -> Transcription regulator HTH, LysR, and Helix_turn_helix, arabinose operon control protein
CDL80555.1, ynfL, CDL80751.1, pqrA, lysR, CDL81618.1, CDL81619.1, metR, CDL81893.1, CDL81894.1, yeiE, CDL82056.1, CDL82093.1, CDL82094.1, rlmM, CDL82229.1, gcvA, yhaJ, lrhA, CDL82732.1, rob, CDL83464.1, CDL83484.1, CDL83505.1, gcvR, CDL83586.1, exsA, CDL83744.1, CDL83795.1, CDL84170.1, CDL84181.1, CDL84182.1, oxyR, dmlR, CDL84538.1, CDL84688.1, CDL84708.1, CDL84709.1, cysB-2, CDL85363.1, CDL85566.1, hdfR, CDL85670.1, ilvY -> Transcription regulator HTH, LysR, and Helix_turn_helix, arabinose operon control protein
CDL80555.1, ynfL, lysR, CDL81618.1, CDL81619.1, metR, CDL81893.1, yeiE, CDL82093.1, CDL82094.1, rlmM, CDL82229.1, gcvA, yhaJ, lrhA, CDL83464.1, CDL83484.1, CDL83505.1, gcvR, CDL83795.1, CDL84170.1, oxyR, dmlR, CDL84688.1, cysB-2, CDL85363.1, CDL85566.1, hdfR -> LysR, substrate-binding, and FtsJ-like methyltransferase
CDL80555.1, ynfL, lysR, CDL81618.1, CDL81619.1, metR, CDL81893.1, yeiE, yhaJ, lrhA, CDL83464.1, CDL83484.1, CDL83505.1, CDL83795.1, CDL84170.1, oxyR, dmlR, CDL84688.1, cysB-2, CDL85363.1, CDL85566.1, hdfR -> LysR, substrate-binding
ynfL, lysR, metR, yeiE, lrhA, CDL83464.1, CDL83484.1, CDL83795.1, CDL84170.1, oxyR, dmlR, CDL84688.1, cysB-2, CDL85363.1, CDL85566.1, hdfR -> Bacterial regulatory helix-turn-helix protein, lysR family
lysR, yeiE, lrhA, CDL83464.1, CDL83795.1, CDL84170.1, oxyR, dmlR, cysB-2, CDL85566.1, hdfR -> Bacterial regulatory helix-turn-helix protein, lysR family
CDL83464.1, CDL83795.1, CDL84170.1, dmlR, CDL85566.1 -> Bacterial regulatory helix-turn-helix protein, lysR family
CDL80751.1, pqrA, CDL81894.1, CDL82056.1, CDL82732.1, rob, CDL83586.1, exsA, CDL83744.1, CDL84538.1, CDL85670.1, ilvY -> Helix_turn_helix, arabinose operon control protein
CDL80751.1, pqrA, CDL82056.1, CDL82732.1, CDL83586.1, CDL84538.1 -> Helix_turn_helix, arabinose operon control protein
aceA, aceB, ackA, pta, maeB -> Phosphate acetyl/butaryl transferase, and ICL/PEPM domain
CDL80590.1, CDL80591.1, ydfG, CDL82495.1, CDL82496.1, yjaB, CDL82371.1, CDL82372.1, CDL82713.1, CDL82715.1, CDL85070.1 -> Mixed, incl. AraC-like ligand binding domain, and Fatty acid elongation
CDL82495.1, CDL82496.1, CDL82713.1, CDL82715.1, CDL85070.1 -> AraC-like ligand binding domain, and Drug resistance transporter Bcr/CmlA subfamily
araJ, CDL82794.1, CDL82795.1, CDL82796.1, CDL82797.1 -> Mixed, incl. DNA synthesis involved in DNA repair, and LysR, substrate-binding
CDL84902.1, tpn, CDL84904.1, CDL84905.1, CDL84906.1, CDL84907.1, CDL84908.1, CDL84909.1, CDL84910.1, CDL84911.1, CDL84913.1, CDL84914.1, CDL84915.1 -> Mostly uncharacterized, incl. C-type lectin fold, and Rhodanese-like domain
CDL84909.1, CDL84910.1, CDL84911.1, CDL84913.1, CDL84914.1, CDL84915.1 -> Mixed, incl. C-type lectin fold, and Prephenate dehydratase activity
CDL80527.1, CDL80528.1, pecM, pecS, CDL80549.1, CDL80552.1, CDL80553.1, CDL80554.1, CDL80556.1, CDL80557.1, CDL80558.1, CDL80749.1, CDL80750.1, CDL81357.1, CDL81358.1, CDL81359.1, CDL81360.1, CDL81596.1, CDL82819.1, CDL82820.1, soxR, CDL83412.1, CDL83630.1, CDL83935.1, CDL83937.1, CDL83938.1, CDL85317.1, CDL85318.1, CDL85319.1, CDL85719.1 -> Mixed, incl. Tetracyclin repressor-like, C-terminal domain superfamily, and Major facilitator superfamily domain
CDL80527.1, CDL80528.1, pecM, pecS, CDL80549.1, CDL80552.1, CDL80553.1, CDL80554.1, CDL80556.1, CDL80557.1, CDL80558.1, CDL81596.1, CDL82819.1, CDL82820.1, soxR, CDL83412.1, CDL83630.1, CDL83935.1, CDL83937.1, CDL83938.1, CDL85317.1, CDL85318.1, CDL85319.1, CDL85719.1 -> Mixed, incl. Tetracyclin repressor-like, C-terminal domain superfamily, and AhpD-like
CDL80527.1, CDL80528.1, pecM, pecS, CDL80554.1, CDL83412.1, CDL83630.1, CDL83935.1, CDL83937.1, CDL83938.1 -> Tetracyclin repressor-like, C-terminal domain superfamily, and Major facilitator superfamily domain
CDL80554.1, CDL83412.1, CDL83935.1, CDL83937.1, CDL83938.1 -> Tetracyclin repressor-like, C-terminal domain superfamily, and Major facilitator superfamily domain
CDL80556.1, CDL80557.1, CDL80558.1, CDL81596.1, CDL82819.1, CDL82820.1, soxR, CDL85317.1, CDL85318.1, CDL85319.1, CDL85719.1 -> Mixed, incl. AhpD-like, and NTF2-like domain superfamily
CDL81596.1, CDL82819.1, CDL82820.1, soxR, CDL85719.1 -> AhpD-like, and Sigma-70, region 4
CDL80749.1, CDL80750.1, CDL81357.1, CDL81358.1, CDL81359.1, CDL81360.1 -> Mixed, incl. Glyoxalase-like domain, and Helix-turn-helix, type 11
CDL81583.1, azoR, CDL83964.1, CDL83965.1, CDL83969.1, CDL84947.1 -> Mixed, incl. Flavodoxin-like fold, and UDP-N-acetylglucosamine metabolic process
ynfM, oppA-2, sstT, CDL82806.1, rsmJ, prlC, CDL83392.1, CDL83393.1, brnQ, CDL83695.1, CDL83696.1, iciA, CDL83700.1, argO, CDL83702.1, CDL84266.1, CDL84267.1, CDL84544.1, CDL84547.1, CDL84548.1, CDL85074.1, CDL85075.1, CDL85361.1, CDL85362.1, CDL85364.1, CDL85599.1 -> Mixed, incl. Branched-chain amino acid transport, and Branched-chain amino acid transport, AzlD
sstT, CDL83392.1, CDL83393.1, brnQ, CDL84266.1, CDL84267.1, CDL84544.1, CDL84547.1, CDL84548.1, CDL85074.1, CDL85075.1, CDL85361.1, CDL85362.1, CDL85364.1, CDL85599.1 -> Mixed, incl. Branched-chain amino acid transport, and Branched-chain amino acid transport, AzlD
brnQ, CDL84544.1, CDL84547.1, CDL84548.1, CDL85074.1, CDL85075.1 -> Branched-chain amino acid transport, and Branched-chain amino acid transport, AzlD
sstT, CDL85361.1, CDL85362.1, CDL85364.1, CDL85599.1 -> Serine transport, and EamA domain
ynfM, oppA-2, CDL82806.1, rsmJ, prlC, CDL83695.1, CDL83696.1, iciA, CDL83700.1, argO, CDL83702.1 -> Mixed, incl. LysE type translocator, and Peptidyl-dipeptidase DCP
CDL83695.1, CDL83696.1, iciA, CDL83700.1, argO, CDL83702.1 -> Mixed, incl. Basic amino acid transport, and Cell surface
adhE, grcA, iolA-2, CDL81884.1, yxjC, CDL82047.1, pflA, pflB, focA, dhaD -> Mixed, incl. Iron-containing alcohol dehydrogenase, and Glycine radical
ynfM, oppA-2, CDL82806.1, rsmJ, prlC -> Mixed, incl. Peptidyl-dipeptidase DCP, and Positive regulation of transport
adhE, grcA, pflA, pflB, focA -> Glycine radical, and Iron-type alcohol dehydrogenase-like
yqhA, CDL81955.1, yoaB, creA, CDL83471.1, yheT, CDL83474.1, prkB, CDL83910.1, CDL83911.1, CDL83914.1, CDL83915.1, CDL83917.1, CDL83918.1 -> Mixed, incl. Peptidase M3A/M3B, and LysE type translocator
yqhA, CDL81955.1, yoaB, creA, CDL83471.1, yheT, CDL83474.1, prkB -> Mixed, incl. RidA, conserved site, and Phosphoribulokinase/uridine kinase
CDL83910.1, CDL83911.1, CDL83914.1, CDL83915.1, CDL83917.1, CDL83918.1 -> Mixed, incl. Peptidase M3A/M3B, and LysE type translocator
CDL80686.1, purU, CDL80833.1, CDL80834.1, CDL81861.1, proY, ycbZ, yjcG, yjcH, CDL82759.1, CDL83376.1, CDL84999.1 -> Mostly uncharacterized, incl. SEC-C motif, and Lon protease
proY, yjcG, yjcH, CDL82759.1, CDL83376.1 -> Mixed, incl. Organic hydroxy compound transport, and Amino acid permease, conserved site
CDL80608.1, ydgJ, rnfA, rnfB, rnfC, rnfD, rnfG, rnfE, CDL81602.1, apbE, nqrF, nqrE, nqrD, nqrC, nqrB, nqrA -> Translocase, and Protein flavinylation
rnfA, rnfB, rnfC, rnfD, rnfG, rnfE -> 4Fe-4S dicluster domain, and Rnf-Nqr subunit, membrane protein
nqrF, nqrE, nqrD, nqrC, nqrB, nqrA -> Sodium transport
